EMBL GEMs Pseudobacteroides cellulosolvens ATCC 35603 DSM 2933: Xylan Metabolism
Organism: Pseudobacteroides cellulosolvens ATCC 35603 DSM 2933
6 reactions and 5 genes.
The model file names no subsystems; reactions are grouped by the subsystem or pathway that their identifiers have in BiGG, VMH, KEGG or MetaCyc, so a group may be only a fragment of its pathway.

- H2O + Xylan (4 backbone units, 1 glcur side chain) <=> D-Glucuronate + Xylotetraose in the cytosol. Alpha-glucuronidase, de-branching xylan, encoded by WP_036939094.1.
- 3 H2O + Xylotetraose <=> 4 D-Xylose in the cytosol. Exo-xylosidase, encoded by WP_036944831.1 or WP_050753661.1.
- 2 H2O + Xylotriose <=> 3 D-Xylose in the cytosol. Exo-xylosidase, encoded by WP_036944831.1 or WP_050753661.1.
- H2O + Xylobiose <=> 2 D-Xylose in the cytosol. Exo-xylosidase, encoded by WP_036944831.1 or WP_050753661.1.
- H2O + Xylan (12 backbone units, 3 glcur side chain) => Xylan (4 backbone units, 1 glcur side chain) + Xylan (8 backbone units, 2 glcur side chain) in the extracellular space. Xylanase (endo-acting) (extracellular), encoded by WP_050753234.1 or WP_050753930.1.
- H2O + Xylan (8 backbone units, 2 glcur side chain) => 2 Xylan (4 backbone units, 1 glcur side chain) in the extracellular space. Xylanase (endo-acting) (extracellular), encoded by WP_050753234.1 or WP_050753930.1.

Genes: WP_036939094.1, WP_050753234.1, WP_050753930.1, WP_036944831.1, WP_050753661.1